L-leucine biosynthesis in Pedococcus cremeus

Class: Amino-acid biosynthesis. Proteins placed by automatic annotation (unreviewed entries).

Sub-pathway: L-leucine from 3-methyl-2-oxobutanoate
Step 1 of 4: 2-isopropylmalate synthase (EC 2.3.3.13). Genes: leuA (SAMN05216199_2203, A0A1H9V0U1)
  3-methyl-2-oxobutanoate + acetyl-CoA + H2O = (2S)-2-isopropylmalate + CoA + H(+) [RHEA:21524]
Step 2 of 4: 3-isopropylmalate dehydratase (EC 4.2.1.33). Genes: leuD (SAMN05216199_0890, A0A1H9R840), leuC (SAMN05216199_0891, A0A1H9R878)
  (2R,3S)-3-isopropylmalate = (2S)-2-isopropylmalate [RHEA:32287]
Step 3 of 4: 3-isopropylmalate dehydrogenase (EC 1.1.1.85). Genes: leuB (SAMN05216199_0904, A0A1H9RBQ9)
  (2R,3S)-3-isopropylmalate + NAD(+) = 4-methyl-2-oxopentanoate + CO2 + NADH [RHEA:32271]
Step 4 of 4: branched-chain-amino-acid transaminase (EC 2.6.1.42). Genes: SAMN05216199_0903 (A0A1H9R9B2)
  L-isoleucine + 2-oxoglutarate = (S)-3-methyl-2-oxopentanoate + L-glutamate [RHEA:24801]
  L-valine + 2-oxoglutarate = 3-methyl-2-oxobutanoate + L-glutamate [RHEA:24813]
  L-leucine + 2-oxoglutarate = 4-methyl-2-oxopentanoate + L-glutamate [RHEA:18321]
